Exchange/demand reactions in Salmo salar (part 2 of 2)
Subsystem of 8030 (GEMsforTrophicLevels), a genome-scale metabolic model of Salmo salar. It holds 1648 reactions.

Boundary reactions, extracellular, both ways: Isolecyl-Aspartate; Isolecyl-Glutaminyl-Glutamate; Isolecyl-Glycyl-Arginine; Isolecyl-Prolyl-Lysine; Isolecyl-Seryl-Arginine; Isolecyl-Tryptophanyl-Tyrosine; Leucyl-Alanyl-Arginine; Leucyl-Asparaginyl-Aspartate; Leucyl-Aspartyl-Lysine; Leucyl-Leucyl-Tryptophan; Leucyl-Proline; Leucyl-Prolyl-Arginine; Leucyl-Seryl-Tryptophan; Leucyl-Tryptophan; Leucyl-Tryptophanyl-Arginine; Leucyl-Tyrosyl-Tyrosine; Leucyl-Valine; Lysyl-Arginyl-Leucine; Lysyl-Cysteinyl-Histidine; Lysyl-Glutaminyl-Phenylalanine; Lysyl-Glutamyl-Glutamate; Lysyl-Lysyl-Lysine; Lysyl-Phenylalanyl-Isoleucine; Lysyl-Tryptophanyl-Arginine; Lysyl-Tyrosyl-Isoleucine; Lysyl-Valyl-Phenylalanine; Lysyl-Valyl-Tryptophan; Methionyl-Arginyl-Leucine; Methionyl-Asparaginyl-Tyrosine; Methionyl-Glutaminyl-Tyrosine; Methionyl-Glycyl-Arginine; Methionyl-Histidyl-Lysine; Methionyl-Methionyl-Isoleucine; Methionyl-Phenylalanyl-Arginine; Methionyl-Tryptophanyl-Phenylalanine; Phenylalanyl-Asparaginyl-Methionine; Phenylalanyl-Aspartate; Phenylalanyl-Glutaminyl-Phenylalanine; Phenylalanyl-Leucine; Phenylalanyl-Leucyl-Aspartate; Phenylalanyl-Leucyl-Histidine; Phenylalanyl-Lysyl-Alanine; Phenylalanyl-Lysyl-Proline; Phenylalanyl-Phenylalanine; Phenylalanyl-Phenylalaninyl-Asparagine; Phenylalanyl-Phenylalaninyl-Threonine; Phenylalanyl-Prolyl-Arginine; Phenylalanyl-Seryl-Tryptophan; Phenylalanyl-Threonyl-Lysine; Phenylalanyl-Tryptophanyl-Leucine; Phenylalanyl-Tyrosine; Phenylalanyl-Tyrosinyl-Glutamine; Phenylalanyl-Tyrosinyl-Lysine; Prolyl-Arginyl-Aspartate; Prolyl-Arginyl-Cysteine; Prolyl-Asparaginyl-Cysteine; Prolyl-Cysteine; Prolyl-Glutaminyl-Proline; Prolyl-Glutamatsyl-Lysine; Prolyl-Histidine; Prolyl-Histidyl-Tyrosine; Prolyl-Leucyl-Arginine; Prolyl-Lysyl-Proline; Prolyl-Phenylalanine; Prolyl-Prolyl-Arginine; Prolyl-Prolyl-Proline; Prolyl-Tryptophanyl-Lysine; Prolyl-Tryptophanyl-Threonine; Prolyl-Valyl-Glutamine; Seryl-Arginyl-Alanine; Seryl-Arginyl-Tryptophan; Seryl-Cysteinyl-Arginine; Seryl-Glycyl-Glutamate; Seryl-Lysyl-Histidine; Seryl-Phenylalanyl-Lysine; Seryl-Tryptophanyl-Histidine; Threonyl-Arginyl-Tyrosine; Threonyl-Asparaginyl-Tyrosine; Threonyl-Glutaminyl-Glutamate; Threonyl-Glutaminyl-Tyrosine; Threonyl-Histidinyl-Histidine; Threonyl-Isoleucyl-Arginine; Threonyl-Methionyl-Arginine; Threonyl-Phenylalanyl-Arginine; Threonyl-Seryl-Arginine; Threonyl-Threonyl-Arginine; Threonyl-Tyrosyl-Methionine; Tryptophanyl-Alanyl-Proline; Tryptophanyl-Arginyl-Alanine; Tryptophanyl-Aspartyl-Aspartate; Tryptophanyl-Glutaminyl-Glutamine; Tryptophanyl-Glutamyl-Glycine; Tryptophanyl-Glutamyl-Leucine; Tryptophanyl-Glutamyl-Proline; Tryptophanyl-Glutamyl-Tyrosine; Tryptophanyl-Glycyl-Leucine; Tryptophanyl-Glycyl-Phenylalanine; Tryptophanyl-Glycyl-Valine; Tryptophanyl-Histidyl-Methionine; Tryptophanyl-Isoleucyl-Lysine; Tryptophanyl-Isoleucyl-Tryptophan; Tryptophanyl-Leucyl-Valine; Tryptophanyl-Lysine; Tryptophanyl-Methionyl-Arginine; Tryptophanyl-Methionyl-Valine; Tryptophanyl-Phenylalanine; Tryptophanyl-Prolyl-Glycine; Tryptophanyl-Prolyl-Leucine; Tryptophanyl-Prolyl-Valine; Tryptophanyl-Seryl-Tyrosine; Tryptophanyl-Threonyl-Glutamate; Tryptophanyl-Threonyl-Isoleucine; Tryptophanyl-Threonyl-Tyrosine; Tryptophanyl-Tyrosyl-Glutamine; Tryptophanyl-Tyrosyl-Tyrosine; Tryptophanyl-Valyl-Aspartate; Tyrosyl-Alanine; Tyrosyl-Alaninyl-Phenylalanine; Tyrosyl-Arginyl-Glutamate; Tyrosyl-Arginyl-Serine; Tyrosyl-Aspartyl-Arginine; Tyrosyl-Cysteinyl-Glycine; Tyrosyl-Cysteinyl-Threonine; Tyrosyl-Glutamate; Tyrosyl-Leucyl-Arginine; Tyrosyl-Phenylalanyl-Tyrosine; Tyrosyl-Threonine; Tyrosyl-Tryptophanyl-Phenylalanine; Tyrosyl-Tyrosine; Tyrosyl-Valyl-Methionine; Valyl-Arginyl-Glycine; Valyl-Histidyl-Asparagine; Valyl-Leucyl-Phenylalanine; Valyl-Lysyl-Tyrosine; Valyl-Phenylalanyl-Arginine; Valyl-Prolyl-Tryptophan; Valyl-Seryl-Arginine; Valyl-Tryptophanyl-Phenylalanine; Valyl-Tryptophanyl-Valine; Valyl-Valine; Tryptophanyl-Glycyl-Aspartate; SM pool; Hexanoate (N-C6:0); L-Homocystine; core 4; F1alpha; D-Galactosamine; glcnac-alpha-1,4-core 1; Menaquinone-10; Menaquinone-11.

Boundary reactions, extracellular, both ways: Menaquinone-7; Menaquinone-9; de-Fuc form of PA6 (wo peptide linkage); lipoamide; N-acetylgalactosamine; N-acetylneuraminate; creatine-phosphate; cis-aconitate; azelaic acid; phosphatidate-LD-TAG pool; O-methylhippurate; glycogenin G4G4; 3alpha,7alpha-dihydroxy-5beta-cholestanate; 3alpha,7alpha,12alpha-trihydroxy-5beta-cholestanate; 5beta-cholestane-3alpha,7alpha,26-triol; 7alpha-hydroxycholest-4-en-3-one; 7alpha,12alpha-dihydroxycholest-4-en-3-one; 7-Ketolithocholate; 2-oxobutyrate; Glutarate; D-gluconic acid; fumarate; Glycylleucine; Glycyl-Phenylalanine; Glycylproline; malate; PPi; indoleacetate; NH4+; galactitol; D-glucarate; glucuronate; maltohexaose; putrescine; spermidine; xanthine; 4-hydroxybenzoate; 3,4-dihydroxyphenylacetate; Menaquinone-8; Indole; Methanethiol; phenylpyruvate; tyramine; 2-hydroxyphenylacetate; lanosterol; vanillylmandelate; glyoxalate; 2-methylbutyrylglycine; 3-methylcrotonoylglycine; isovalerylglycine; N-Acetyl-Tyrosine; Succinylacetone; Vanil-Lactate; N-Acetylvanilalanine; 2-Hydroxy-3-Methyl-Valerate; 2-Hydroxy-Isovalerate; 2-Methyl-3-Hydroxy-Butyrate; 2-Methyl-3-Hydroxy-Valerate; 3-Hydroxy-3-Methyl-Glutarate; 3-Methyl-Glutaconate; 3-Methyl-Glutarate; Propionyl-Glycine; Mevalonate-Lactone; Tiglyl Glycine; 3-Hydroxy-Glutarate; Glutaconate; 3-Hydroxyisovaleric Acid; 3-Hydroxy-Adipate; 3-Hydroxy-Sebacic Acid; 3-Hydoxy-Suberic Acid; 5-Hydroxyhexanoic Acid; 7-Hydroxy-Octanoate; Ethylmalonic Acid; Hexanoyl-Glycine; Methyl-Succinate; Suberyl-Glycine; 4-Hydroxy-Butyrate; 2-Hydroxy-Isocaproate; 2-Hydroxy-Glutarate; 7Z,10Z-Hexadecadienoic Acid; (Z,Z,Z)-7,10,13-Hexadecatrienoic Acid; Trans-Delta-2-Heptadecanoic Acid; Trans,Cis,Cis-2,11,14-Eicosatrienoic Acid; 5,8,11,14,17-Eicosapentenoic Acid; isobutyrylglycine; N-acetyl-L-cysteine; 4-coumarate; succinate semialdehyde; 15(R)-HEPE; ecgonine-methyl ester; 12-hydroxy-arachidonate; 18-hydroxy-arachidonate; squalene; 5-guanidino-2-oxopentanoate; 4-androstene-3,17-dione; dehydroepiandrosterone; 16alpha-hydroxydehydroepiandrosterone; 5alpha-androstane-3,17-dione; 5alpha-androstane-3alpha,17beta-diol; estrone; 2-hydroxyestrone; 2-hydroxyestradiol-17beta; 2-methoxyestrone; 2-methoxyestradiol-17beta; 21-hydroxyallopregnanolone; 11-deoxycortisol; 11-deoxycorticosterone; pregnenolone; allopregnanolone; 17alpha-hydroxyprogesterone; 17alpha-hydroxypregnenolone; 5alpha-pregnane-3,20-dione; cholesterol-ester-palm; pregnenolone sulfate; 17alpha-hydroxypregnenolone sulfate; 24-hydroxycholesterol; 26-hydroxycholesterol; 25-hydroxycholesterol; desmosterol; cholesterol-sulfate; 3-iodo-L-tyrosine; 3,5-diiodo-L-tyrosine; 13-cis-retinoate; 9-cis-retinoate; 2,5-dihydroxybenzoate; 3,4-dihydroxymandelate; formyl-N-acetyl-5-methoxykynurenamine; peroxynitrite; (18R)-HEPE; 5(S)-HEPE; 5,15-DiHETE; 15-deoxy-prostaglandin J2; 11-dehydro-thromboxane B2; 4-hydroxy-2-nonenal; homocysteine-thiolactone; gamma-glutamyl-cysteine; N8-acetylspermidine; 5-methoxytryptophol; melatonin; 6-hydroxymelatonin; tryptamine; picolinic acid; N-methylsalsolinol; salsolinol; uroporphyrin I; N-methylhistamine; porphobilinogen; 1,3-diaminopropane; methylamine; propane-1,2-diol.

Boundary reactions, extracellular, both ways: S-adenosylmethioninamine; L-xylulose; D-xylulose; malonic-dialdehyde; sphingosine; hexadecenoylcarnitine(9); imidazole-4-acetate; 5-hydroxytryptophol; 5,10-methylene-THF; protoporphyrin; aminoacetone; quinonoid dihydrobiopterin; sphinganine; selenomethionine; N1-acetylspermidine; calcitriol; pristanic acid; 12,13-hydroxyoctadec-9(z)-enoate; 9,10-hydroxyoctadec-12(Z)-enoate; fructose-1,6-bisphosphate; cocaine; 5-amino-2-oxopentanoic acid; Very Low Density Lipoprotein; Intermediate Density Lipoprotein; Low Density Lipoprotein; High Density Lipoprotein; apoB100; apoC1; apoC2; apoC3; apoE; Dopamine 4-O-Sulphate; Dopamine-4-O-Glucuronide; Dopamine-3-O-Glucuronide; 4-S-Glutathionyl-5,6-Dihydroxyindoline; 5-S-Cysteinyldopamine; 5-S-glutathionyl-dopamine; 6,7-dihydroxy-1,2,3,4-tetrahydroisoquinoline; 1,2-dehydrosalsolinol; GD3; glucosylceramide pool; GM3; CMP-N-acetylneuraminate; GD2; GD1a; 3,4-Dihydroxyphenylethanol; 12-Dehydrocholic acid; 12-Oxodeoxycholic acid; 12oxo-3alpha,7alpha-Dihydroxy-5beta-cholan-24-oic acid; 3-Dehydrochenodeoxychollyc acid; 7oxo-3alpha-hydroxy-5beta-cholan-24-oic acid; 3-Dehydrocholic acid; 3oxo-7alpha,12alpha-Dihydroxy-5beta-cholan-24-oic acid; 3-dehydro-Deoxycholate; 3-dehydro-Lithocholate; 7-Dehydrochenodeoxycholic acid; 7oxo-3alpha-hydroxy-5beta-cholan-24-oic acid; 7-Dehydrocholic acid; 7-Oxodeoxycholic acid; 7oxo-3alpha,12alpha-Dihydroxy-5beta-cholan-24-oic acid; Cholic acid-24glucuronide, CA-24G; Cholic acid 3-sulfate; Chenodeoxycholic acid-24glucuronide, CDCA-24G; Chenodeoxycholic acid-3glucuronide, CDCA-3G; Coprostanol; Deoxycholic acid-24glucuronide, CDA-24G; Deoxycholic acid-3glucuronide, CDA-3G; Deoxycholic acid 3-sulfate; Glycocholic acid 3-sulfate; Glycochenodeoxycholic acid 3-sulfate; Glycodeoxycholic acid 3-sulfate; Glycoursodeoxycholic acid 3-sulfate; Hyocholic acid-24glucuronide, HCA-24G; Hyocholic acid-6glucuronide, HCA-6G; Hyodeoxycholic acid-24glucuronide, HDCA-24G; Hyodeoxycholic acid-6glucuronide, HDCA-6G; Hyocholic acid; gamma-Muricholate; Isochenodeoxycholic acid; 3beta,7alpha-Dihydroxy-5beta-cholanic acid; Isochenodeoxycholic acid; 3beta,7alpha,12alpha-Trihydroxy-5beta-cholanic acid; Lithocholic acid-24glucuronide, CDCA-24G; Lithocholic acid-3glucuronide, CDCA-3G; Lithocholic acid 3-sulfate; Taurocholic acid 3-sulfate; Taurochenodeoxycholic acid 3-sulfate; Taurodeoxycholic acid 3-sulfate; Taurohyocholic acid; N-(3alpha,6alpha,7alpha-Trihydroxy-5beta-cholan-24-oyl)taurine; Tauroursodeoxycholic acid 3-sulfate; Ursocholic acid; 3alpha,7beta,12alpha-Trihydroxy-5beta-cholan-24-oic acid; 3alpha,7beta,12alpha-Trihydroxy-5beta-cholanic acid; 7beta-Hydroxyisocholic acid; 7-Epicholic acid; Ursodeoxycholic acid 3-sulfate; 12-HT or M-VI, 12-hydroxy tacrolimus; 13,31-O-Didesmethyl-tacrolimus; 13-O-desmethyl tacrolimus, 13-DMT or M-I; 1,4-Dihydroxy-midazolam; 13,15-O-didesmethyl tacrolimus; 15,31-O-Didesmethyl-tacrolimus; 15-DMT or M-III, 15-O-desmethyl tacrolimus; 1-hydroxy S-ibuprofen; 1-hydroxy S-ibuprofen-glucuronide; 1'-OH-midazolam-glucuronide; 1'-OH-midazolam; 2-hydroxy-atorvastatin-acid / ortho-hydroxy-atorvastatin acid; 2-hydroxy-atorvastatin-acyl-glucuronide; 2-hydroxy-atorvastatin-lactone / ortho-hydroxy-atorvastatin lactone; 2-hydroxy-atorvastatin-lactone-glucuronide; 2-hydroxy-R-ibuprofen; 2-hydroxy-S-ibuprofen; 2-hydroxy S-ibuprofen-glucuronide; 31-DMT or M-II, 31-O-desmethyl tacrolimus; 3'-alpha,5'beta-dihydroxy-pravastatin / 3'-alpha5'beta6'beta-trihydroxy pravastatin; 3',5'-dihydrodiol-simvastatin-lactone form; 3-hydroxy R-ibuprofen; 3-hydroxy S-ibuprofen; 3-hydroxy S-ibuprofen-glucuronide; 3''-hydroxy-lovastatin acid form; 3'-S-hydroxy-pravastatin; 3'-S-hydroxy-pravastatin-tetranor; 3'-hydroxy-simvastatin-acid form; 3-alpha-iso-pravastatin; 3-hydroxy-acetaminophen; 4-beta-OH-gliclazide; 4-hydroxy-atorvastatin-acid / para-hydroxy-atorvastatin acid; 4-hydroxy-atorvastatin-lactone / para-hydroxy-atorvastatin lactone; 4-OH-midazolam-glucuronide; 4-OH-midazolam; 3-keto-5,6,-dihydroxy-pravastatin; 5,6-epoxy-3-alpha-iso-pravastatin; 5-hydroxy-fluvastatin; 5-hydroxy-fluvastatin-glucuronide; 6-alpha-OH-gliclazide; 6-beta-OH-gliclazide; 6-beta-OH-gliclazide-glucuronide; 6'-beta-carboxy-simvastatin-acid form; 6-epipravastatin; 6'-beta-hydroxy-lovastatin lactone form; 6'-beta-hydroxy-methyl-simvastatin-acid form; 6'-beta-hydroxy simvastatin acid; 6'-exomethylene-lovastatin-acid form; 6'-exomethylene-lovastatin lactone form; 6-hydroxy-fluvastatin; 6-hydroxy-fluvastatin-glucuronide; 7-alpha-OH-gliclazide; 7-beta-OH-gliclazide; 7-beta-OH-gliclazide-glucuronide; 7-hydroxy-3-alpha-iso-pravastatin; acetaminophen/paracetamol; Acetaminophen glucuronide; acetaminophen-glutathione-conjugate; allopurinol; AM19 (cyclosporine); AM1A4N (cyclosporine); AM1Ac (cyclosporine); AM1A (cyclosporine); AM1AL (cyclosporine); AM1c4N9 (cyclosporine); AM1c9 (cyclosporine); AM1c (cyclosporine); AM1c-glucuronide (cyclosporine).

Boundary reactions, extracellular, both ways: AM1 (cyclosporine); AM4N9 (cyclosporine); AM4N (cyclosporine); AM9 (cyclosporine); atorvastatin-acid; atorvastatin-lactone; R-carboxy ibuprofen; S-carboxy ibuprofen; S-carboxy ibuprofen glucuronide; carboxy-gliclazide; cerivastatin; cerivastatin-M1; cerivastatin-M23; cerivastatin-M24; cyclosporine; cyclosporine-sulphate; cysteine-conjugate-acetaminophen; deoxy-fluvastatin-dinor; N-desisopropyl-fluvastatin; dehydro-gliclazide; desacyl dehydro-pravastatin; 31-O-Desmethyl,19-Hydroxy,37, 39-Epoxy-tacrolimus; fluvastatin; des-isopropyl-dihydro-fluvastatin-tetranor; des-isopropyl-dihydro-fluvastatin-tetranor-glucuronide; glucuronide-conjugate of 3-methoxy-acetaminophen; Gliclazide; glucuronide-thiomethyl-acetaminophen conjugate; ibuprofen-R; ibuprofen-S; ibuprofen acyl glucuronide; 3'-hydroxy-iso-delta-4',5'-hydroxy acid form of lovastatin; Losartan-E3174/ losartan-M6; Losartan; Losartan-N1-glucuronide; Losartan-M1; Losartan-M2; Losartan-M4 (glucuronide derivative); Losartan-M5; Losartan-N2-glucuronide / Losartan-M7; lovastatin lactone form; Midazolam; Midazolam-glucuronide; acetaminophen-mercapturate-conjugate/N-acetyl-cysteine-acetaminophen; Methyl-hydroxy-gliclazide; N-desmethyl-rosuvastatin; acid metabolite of nifedipine; lactone form of nifedipine; Nitropyridine metabolite of nifedipine; hydroxy metabolite of nifedipine; oxypurinol; oxypurinol-1-riboside; oxypurinol-7-riboside; des-isoproylpropionic-acid-fluvastatin; pitavastatin; pitavastatin-lactone; pitavastatin-M3; pravastatin; pravastatin glucuronide; rosuvastatin; rosuvastatin-5S-lactone; sulphate-conjugate-3-methoxy-acetaminophen; simvastatin lactone form; simvastatin dihydroxy acid form; sulphate-conjugate of thiomethyl-acetaminophen; sulphate-conjugate-acetaminophen; Tacrolimus; taurine conjugate of S-ibuprofen; threo-isomer of fluvastain; trans-lactone-fluvastatin; Torasemide; Torasemide-M1; Torasemide-M3; Torasemide-M5; triol metabolite of pravastatin; thiomethyl-sulphoxide-acetaminophen-glucuronide; thiomethyl-sulphoxide-acetaminophen-sulphate; 1-alpha,25-dihydroxyvitamin D2; 2-arachidonoylglycerol; TAG-chylomicron pool; 1,2-diacylglycerol-chylomicron pool; fatty acid-chylomicron pool; 1-acylglycerol-chylomicron pool; 1,2-diacylglycerol-VLDL pool; fatty acid-VLDL pool; 1-acylglycerol-VLDL pool; fatty acid-uptake pool; (10Z)-heptadecenoic acid; (11Z,14Z)-eicosadienoic acid; (11Z,14Z,17Z)-eicosatrienoic acid; (13Z)-eicosenoic acid; (13Z)-octadecenoic acid; (13Z,16Z)-docosadienoic acid; (7Z)-octadecenoic acid; (7Z)-tetradecenoic acid; 10,13,16,19-docosatetraenoic acid; 10,13,16-docosatriynoic acid; 12,15,18,21-tetracosatetraenoic acid; 13,16,19-docosatrienoic acid; 7-palmitoleic acid; 8,11-eicosadienoic acid; 9-eicosenoic acid; 9-heptadecylenic acid; cis-cetoleic acid; henicosanoic acid; mead acid; nonadecylic acid; physeteric acid; tricosanoic acid; tridecylic acid; ximenic acid; activation-ppara; bile-PC pool; carbonate; retinyl palmitate; Li+; guanidine; metformin; quinidine; Mg2+; Cu2+; cimetidine; biomass; 20-hydroxy-arachidonate; chenodiol; LacCer pool; Chylomicron Lipoprotein; steroids; xenobiotics; arachidonate derivatives; 1,2-diacylglycerol-LD-PC pool; N-formyl-L-glutamate; alpha-muricholic acid; beta-muricholic acid; dehydrocholic acid; tauro-alpha-muricholic acid; omega-muricholic acid; taurohyocholic acid; glycohyocholic acid; glycohyodeoxycholic acid; glycodehydrocholic acid; hyocholic acid; tauro-omega-muricholic acid; tauro-beta-muricholic acid; murideoxycholic acid; taurodehydrocholic acid; tauro-hyodeoxycholic acid.